Phenylalanine metabolism - Momordica charantia (bitter melon)
KEGG pathway mcha00360
Organism: Momordica charantia (bitter melon) (Eukaryotes > Plants > Eudicots > Cucumber family)
The steps and any description are KEGG's general ones. This genome's genes are matched to them by orthology.
Class: Metabolism > Amino acid metabolism

Reactions:
  5-Carboxy-2-pentenoyl-CoA => (3S)-3-Hydroxyadipyl-CoA. 5-Carboxy-2-pentenoyl-CoA + H2O <=> (3S)-3-Hydroxyadipyl-CoA (R06942, EC 4.2.1.17). Catalysed by enoyl-CoA hydratase: ECHIA (111009856).
  (3S)-3-Hydroxyadipyl-CoA => 3-Oxoadipyl-CoA. (3S)-3-Hydroxyadipyl-CoA + NAD+ <=> 3-Oxoadipyl-CoA + NADH + H+ (R06941, EC 1.1.1.157). Catalysed by 3-hydroxybutyryl-CoA dehydrogenase: 111012899.
  Phenylpyruvate <=> L-Phenylalanine. L-Phenylalanine + 2-Oxoglutarate <=> Phenylpyruvate + L-Glutamate (R00694, EC 2.6.1.1, 2.6.1.5, 2.6.1.9). Catalysed by aspartate aminotransferase, chloroplastic: ASP5 (111004798); tyrosine aminotransferase: TAT7 (111010585), 111017967, 111017981; histidinol-phosphate aminotransferase: HISN6B (111004844); aspartate aminotransferase, cytoplasmic: ASP3 (111005162); aspartate aminotransferase, mitochondrial: 111013883, ASP1 (111016746); bifunctional aspartate aminotransferase and glutamate/aspartate-prephenate aminotransferase: AAT (111008458).
  Phenylpyruvate => 2-Hydroxyphenylacetate. Phenylpyruvate + Oxygen <=> 2-Hydroxyphenylacetate + CO2 (R01372, EC 1.13.11.27). Catalysed by 4-hydroxyphenylpyruvate dioxygenase: PDS1 (111005813).
  Phenylpyruvate <=> 2-Hydroxy-3-phenylpropenoate (R01378, EC 5.3.2.1). Catalysed by phenylpyruvate tautomerase: 111006808, 111013854, 111013868, 111013871.
  2-Phenylacetamide => Phenylacetic acid. 2-Phenylacetamide + H2O <=> Phenylacetic acid + Ammonia (R02540, EC 3.5.1.4). Catalysed by amidase: 111008027, 111008028, 111015398, 111015494, AMI1 (111023546).
  L-Phenylalanine => trans-Cinnamate. L-Phenylalanine <=> trans-Cinnamate + Ammonia (R00697, EC 4.3.1.24). Catalysed by phenylalanine ammonia-lyase: 111010268, 111011135, 111013592, 111013637, 111013639, 111013649, 111013660, 111013676, 111016602, 111021691, 111021692, 111021693, 111024306.
  L-Phenylalanine => Phenethylamine. L-Phenylalanine <=> Phenethylamine + CO2 (R00699, EC 4.1.1.28). Catalysed by aromatic-L-amino-acid/L-tryptophan decarboxylase: AAS (111022679).
  Phenethylamine <=> Phenylacetaldehyde. Phenethylamine + Oxygen + H2O <=> Phenylacetaldehyde + Ammonia + Hydrogen peroxide (R02613, EC 1.4.3.21). Catalysed by primary-amine oxidase: 111006817, 111009573, AO1 (111009785), 111025981, 111026010.

Compounds on the reference map, across all species:
Pyruvate; Acetyl-CoA; Succinate; L-Phenylalanine; L-Tyrosine; Acetaldehyde; Succinyl-CoA; Fumarate; Phenylpyruvate; trans-Cinnamate; Benzoyl-CoA; Phenylacetyl-CoA; 2-Hydroxy-2,4-pentadienoate; Phenylacetaldehyde; 4-Hydroxyphenylacetate; 3-(2-Hydroxyphenyl)propanoate; trans-2-Hydroxycinnamate; alpha-Oxo-benzeneacetic acid; 3-Oxoadipyl-CoA; D-Phenylalanine; 2-Phenylacetamide; 2-Hydroxy-3-phenylpropenoate; N-Acetyl-L-phenylalanine; 4-Hydroxy-2-oxopentanoate; 3-(2,3-Dihydroxyphenyl)propanoate; Phenylacetylglutamine; 2-Hydroxy-6-oxonona-2,4-diene-1,9-dioate; Phenethylamine; 3-Hydroxyphenylacetate; Phenylacetylglycine; Phenyllactate; Phenylpropanoate; 2-Hydroxyphenylacetate; Phenylethyl alcohol; 2,6-Dihydroxyphenylacetate; Phenylacetic acid; 3-(3-Hydroxyphenyl)propanoic acid; cis-3-(Carboxy-ethyl)-3,5-cyclo-hexadiene-1,2-diol; trans-3-Hydroxycinnamate; cis-3-(3-Carboxyethenyl)-3,5-cyclohexadiene-1,2-diol; trans-2,3-Dihydroxycinnamate; 2-Hydroxy-6-ketononatrienedioate; 5-Carboxy-2-pentenoyl-CoA; (3S)-3-Hydroxyadipyl-CoA; Phenylglyoxylyl-CoA; 3-Oxo-5,6-dehydrosuberyl-CoA; 3-Oxo-5,6-dehydrosuberyl-CoA semialdehyde; 2-Oxepin-2(3H)-ylideneacetyl-CoA; 2-(1,2-Epoxy-1,2-dihydrophenyl)acetyl-CoA

Related pathways:
  Glycolysis / Gluconeogenesis; Citrate cycle (TCA cycle); Tyrosine metabolism; Phenylalanine, tyrosine and tryptophan biosynthesis; Tropane, piperidine and pyridine alkaloid biosynthesis
